One subsystem of Gut microbiome atlas model msp_0077, a genome-scale metabolic model of unclassified Lachnospiraceae (metagenomic species pangenome msp_0077): 7 reactions.
The model file names no subsystems; reactions are grouped by the subsystem or pathway that their identifiers have in BiGG, VMH, KEGG or MetaCyc, so a group may be only a fragment of its pathway.

- ATP + Pyridoxal → ADP + Pyridoxal phosphate in the cytosol. ATP:pyridoxal 5'-phosphotransferase (EC 2.7.1.35), no gene assigned.
- NADPH + H+ + Pyridoxal → NADP + Pyridoxol in the cytosol. Pyridoxine:NADP+ 4-oxidoreductase (EC 1.1.1.65), no gene assigned.
- ATP + Pyridoxol → ADP + Pyridoxine phosphate in the cytosol. ATP:pyridoxal 5'-phosphotransferase (EC 2.7.1.35), no gene assigned.
- ATP + PM → ADP + Pyridoxamine phosphate in the cytosol. ATP:pyridoxal 5'-phosphotransferase (EC 2.7.1.35), no gene assigned.
- 2-Oxoglutarate + 4-(Phosphonooxy)-threonine ⇌ L-Glutamate + 2-Oxo-3-hydroxy-4-phosphobutanoate in the cytosol. O-Phospho-4-hydroxy-L-threonine:2-oxoglutarate aminotransferase (EC 2.6.1.52), no gene assigned.
- H2O + 4-(Phosphonooxy)-threonine → Phosphate + H+ + 4-Hydroxy-L-threonine in the cytosol. O-Phospho-4-hydroxy-L-threonine phospho-lyase (adding water) (EC 4.2.3.1), no gene assigned.
- 1-deoxy-D-xylulose5-phosphate + 3-Amino-2-oxopropyl phosphate → 2 H2O + Phosphate + 2 H+ + Pyridoxine phosphate in the cytosol. pyridoxine 5'-phosphate synthase (EC 2.6.99.2), no gene assigned.

Subsystem: Vitamin B6 metabolism